# TMEM143
Organism: Homo sapiens
Evidence: text mining, prediction, high-throughput screens or automatic expansion of pathway diagrams; not curated as such by hand
Identifier: Q96AN5
Protein name: Transmembrane protein 143

Text-mined or predicted regulation:
- Transcription factors without a cited paper, each regulates transcription of TMEM143: CEBPA, CTCF, EGR1, ETS1, FOS, FOXA1, HNF4A, MITF, TFAP2C [PAZAR, DoRothEA confidence D]; CREB3L1, E2F4, NFYA, SIX5, TEAD2, THAP11, ZNF92 [ReMap, DoRothEA confidence D]; MYC, NRF1, TCF4 [ENCODE-proximal]

Intercellular roles and location: intracellular, transmembrane